MapMan bin: Protein biosynthesis > organelle machinery > plastidial ribosome > large ribosomal subunit proteome > component psRPL31
Species: Sorghum bicolor
Database: MapMan bin assignment (PLAZA 5.0)
Identifier: 17.7.2.1.26
Parent bin: Protein biosynthesis > organelle machinery > plastidial ribosome > large ribosomal subunit proteome

Genes assigned to this bin (1):
- LOC8054924 (50S ribosomal protein L31, chloroplastic)
